# Histidine metabolism - Ruegeria sp. THAF33
KEGG pathway rut00340
Organism: Ruegeria sp. THAF33 (Prokaryotes > Bacteria > Alphaproteobacteria > Ruegeria)
Genes are placed on KEGG's reference pathway by orthology. The organism may not use every step.
Class: Metabolism > Amino acid metabolism

## Histidine degradation, histidine => N-formiminoglutamate => glutamate (module M00045, complete in this genome)
1) L-Histidine => Urocanate. L-Histidine <=> Urocanate + Ammonia (R01168, EC 4.3.1.3). Catalysed by histidine ammonia-lyase: hutH (FIU92_18830).
2) Urocanate => 4-Imidazolone-5-propanoate. 4-Imidazolone-5-propanoate <=> Urocanate + H2O (R02914, EC 4.2.1.49). Catalysed by urocanate hydratase: hutU (FIU92_18840).
3) 4-Imidazolone-5-propanoate => N-Formimino-L-glutamate. 4-Imidazolone-5-propanoate + H2O <=> N-Formimino-L-glutamate (R02288, EC 3.5.2.7). Catalysed by imidazolonepropionase: hutI (FIU92_18825).
4) N-Formimino-L-glutamate => N-Formyl-L-glutamate. N-Formimino-L-glutamate + H2O <=> N-Formyl-L-glutamate + Ammonia (R02286, EC 3.5.3.13). Catalysed by formimidoylglutamate deiminase: FIU92_18820.
5) N-Formyl-L-glutamate => L-Glutamate. N-Formyl-L-glutamate + H2O <=> Formate + L-Glutamate (R00525, EC 3.5.1.68). Catalysed by N-formylglutamate deformylase: FIU92_18835.

## Histidine biosynthesis, PRPP => histidine (module M00026, partly present)
1) 5-Phospho-alpha-D-ribose 1-diphosphate <=> 1-(5-Phospho-D-ribosyl)-ATP. 1-(5-Phospho-D-ribosyl)-ATP + Diphosphate <=> ATP + 5-Phospho-alpha-D-ribose 1-diphosphate (R01071, EC 2.4.2.17). Catalysed by ATP phosphoribosyltransferase: hisG (FIU92_18450); ATP phosphoribosyltransferase regulatory subunit: hisZ (FIU92_18445).
2) 1-(5-Phospho-D-ribosyl)-ATP => Phosphoribosyl-AMP. 1-(5-Phospho-D-ribosyl)-ATP + H2O <=> Phosphoribosyl-AMP + Diphosphate (R04035, EC 3.6.1.31). Catalysed by phosphoribosyl-ATP pyrophosphohydrolase: hisE (FIU92_11560).
3) Phosphoribosyl-AMP => 5-(5-Phospho-D-ribosylaminoformimino)-1-(5-phosphoribosyl)-imidazole-4-carboxamide. Phosphoribosyl-AMP + H2O <=> 5-(5-Phospho-D-ribosylaminoformimino)-1-(5-phosphoribosyl)-imidazole-4-carboxamide (R04037, EC 3.5.4.19). Catalysed by phosphoribosyl-AMP cyclohydrolase: FIU92_07380.
4) 5-(5-Phospho-D-ribosylaminoformimino)-1-(5-phosphoribosyl)-imidazole-4-carboxamide <=> N-(5'-Phospho-D-1'-ribulosylformimino)-5-amino-1-(5''-phospho-D-ribosyl)-4-imidazolecarboxamide (R04640, EC 5.3.1.16). Catalysed by phosphoribosylformimino-5-aminoimidazole carboxamide ribotide isomerase: hisA2 (FIU92_11535), hisA1 (FIU92_09560).
5) N-(5'-Phospho-D-1'-ribulosylformimino)-5-amino-1-(5''-phospho-D-ribosyl)-4-imidazolecarboxamide => D-erythro-1-(Imidazol-4-yl)glycerol 3-phosphate. N-(5'-Phospho-D-1'-ribulosylformimino)-5-amino-1-(5''-phospho-D-ribosyl)-4-imidazolecarboxamide + L-Glutamine <=> D-erythro-1-(Imidazol-4-yl)glycerol 3-phosphate + 1-(5'-Phosphoribosyl)-5-amino-4-imidazolecarboxamide + L-Glutamate (R04558, EC 4.3.2.10). Catalysed by imidazole glycerol-phosphate synthase subunit HisF: hisF (FIU92_11555); imidazole glycerol-phosphate synthase subunit HisH: hisH1 (FIU92_11525).
6) D-erythro-1-(Imidazol-4-yl)glycerol 3-phosphate => 3-(Imidazol-4-yl)-2-oxopropyl phosphate. D-erythro-1-(Imidazol-4-yl)glycerol 3-phosphate <=> 3-(Imidazol-4-yl)-2-oxopropyl phosphate + H2O (R03457, EC 4.2.1.19). Catalysed by imidazoleglycerol-phosphate dehydratase: hisB (FIU92_11520).
7) 3-(Imidazol-4-yl)-2-oxopropyl phosphate <=> L-Histidinol phosphate. L-Histidinol phosphate + 2-Oxoglutarate <=> 3-(Imidazol-4-yl)-2-oxopropyl phosphate + L-Glutamate (R03243, EC 2.6.1.9). Catalysed by histidinol-phosphate aminotransferase: hisC1 (FIU92_03850), hisC3 (FIU92_20625), hisC2 (FIU92_13200).
8) L-Histidinol phosphate => L-Histidinol. Reaction R03013. No gene is listed for this step.
9) L-Histidinol => L-Histidinal. L-Histidinol + NAD+ <=> L-Histidinal + NADH + H+ (R03012, EC 1.1.1.23). Catalysed by histidinol dehydrogenase: hisD (FIU92_12305).
10) L-Histidinal => L-Histidine. L-Histidinal + H2O + NAD+ <=> L-Histidine + NADH + H+ (R01163, EC 1.1.1.23). Catalysed by histidinol dehydrogenase: hisD.

## Further reactions
Imidazole-4-acetaldehyde => Imidazole-4-acetate. Imidazole-4-acetaldehyde + NAD+ + H2O <=> Imidazole-4-acetate + NADH + H+ (R04065, EC 1.2.1.3). Catalysed by aldehyde dehydrogenase (NAD+): aldA2 (FIU92_15095), ald3 (FIU92_15250), puuC2 (FIU92_15505).
N-Methylhistamine => Methylimidazole acetaldehyde. N-Methylhistamine + H2O + Oxygen <=> Methylimidazole acetaldehyde + Ammonia + Hydrogen peroxide (R04674, EC 1.4.3.4). Catalysed by monoamine oxidase: puo (FIU92_10540).

## Modules complete in this genome
Histidine degradation, histidine => N-formiminoglutamate => glutamate (M00045)
